One subsystem of 2094119.3 (emmamglass/ProbioticsAndWomensHealth), a genome-scale metabolic model of Mycobacterium basiliense: 29 reactions and 17 genes.
The model file names no subsystems; reactions are grouped by the subsystem or pathway that their identifiers have in BiGG, VMH, KEGG or MetaCyc, so a group may be only a fragment of its pathway.
The model names genes by KEGG entries, such as app:CAP2UW1_3233. These are probably homologs, not this organism's own genes.

1. glutathione-S-transferase, EC 2.5.1.18
   GSH + 2,3-Epoxyaflatoxin B1 ⇌ Aflatoxin B1exo-8,9-epoxide-GSH  (cytosol)
   Genes: app:CAP2UW1_3233 or ccup:BKK81_23820 or doe:DENOEST_1304 or syw:SYNW0931

2. 1,1-Dichloroethylene-Epoxide:Glutathione S-(Chloroepoxyethyl)Transferase [2-(S-Glutathionyl)Acetyl-Chloride-Forming], EC 2.5.1.18
   2,2-Dichlorooxirane + GSH ⇌ 2-(S-Glutathionyl)acetyl chloride + H+ + Cl-  (cytosol)
   Genes: app:CAP2UW1_3233 or ccup:BKK81_23820 or doe:DENOEST_1304 or syw:SYNW0931

3. Trichloroethene:Glutathione S-(1,2-Dichlorovinyl)Transferase, EC 2.5.1.18
   TCE + GSH ⇌ DCVG + H+ + Cl-  (cytosol)
   Genes: app:CAP2UW1_3233 or ccup:BKK81_23820 or doe:DENOEST_1304 or syw:SYNW0931

4. 2-(S-Glutathionyl)Acetyl-Chloride:Glutathione 2-(S-Glutathionyl)Acetyltransferase, EC 2.5.1.18
   GSH + 2-(S-Glutathionyl)acetyl chloride ⇌ 2-(S-Glutathionyl)acetyl glutathione + H+ + Cl-  (cytosol)
   Genes: app:CAP2UW1_3233 or ccup:BKK81_23820 or doe:DENOEST_1304 or syw:SYNW0931

5. Chloroacetyl-Chloride:Glutathione S-Chloroacetyltransferase, EC 2.5.1.18
   Chloroacetyl chloride + GSH ⇌ S-(2-Chloroacetyl)glutathione + H+ + Cl-  (cytosol)
   Genes: app:CAP2UW1_3233 or ccup:BKK81_23820 or doe:DENOEST_1304 or syw:SYNW0931

6. 1-Nitro-5-Hydroxy-6-Glutathionyl-5,6-Dihydronaphthalene Glutathione-Lyase (Epoxide-Forming), EC 2.5.1.18
   1-Nitronaphthalene-5,6-oxide + GSH ⇌ 1-Nitro-5-hydroxy-6-glutathionyl-5,6-dihydronaphthalene  (cytosol)
   Genes: app:CAP2UW1_3233 or ccup:BKK81_23820 or doe:DENOEST_1304 or syw:SYNW0931

7. 1-Nitro-7-Hydroxy-8-Glutathionyl-7,8-Dihydronaphthalene Glutathione-Lyase (Epoxide-Forming), EC 2.5.1.18
   1-Nitronaphthalene-7,8-oxide + GSH ⇌ 1-Nitro-7-hydroxy-8-glutathionyl-7,8-dihydronaphthalene  (cytosol)
   Genes: app:CAP2UW1_3233 or ccup:BKK81_23820 or doe:DENOEST_1304 or syw:SYNW0931

8. 2,3-Dihydro-2-S-Glutathionyl-3-Hydroxy Bromobenzene Glutathione-Lyase (Epoxide-Forming), EC 2.5.1.18
   Bromobenzene-2,3-oxide + GSH ⇌ 2,3-Dihydro-2-S-glutathionyl-3-hydroxy bromobenzene  (cytosol)
   Genes: app:CAP2UW1_3233 or ccup:BKK81_23820 or doe:DENOEST_1304 or syw:SYNW0931

9. (1S)-Hydroxy-(2S)-Glutathionyl-1,2-Dihydronaphthalene Glutathione-Lyase (Epoxide-Forming), EC 2.5.1.18
   (1S,2R)-Naphthalene epoxide + GSH ⇌ (1S)-Hydroxy-(2S)-glutathionyl-1,2-dihydronaphthalene  (cytosol)
   Genes: app:CAP2UW1_3233 or ccup:BKK81_23820 or doe:DENOEST_1304 or syw:SYNW0931

10. S-(2,2-Dichloro-1-Hydroxy)Ethyl-Glutathione 2,2-Dichloroacetaldehyde-Lyase (Glutathione-Forming), EC 2.5.1.18
   2,2-Dichloroacetaldehyde + GSH ⇌ S-(2,2-Dichloro-1-hydroxy)ethyl glutathione  (cytosol)
   Genes: app:CAP2UW1_3233 or ccup:BKK81_23820 or doe:DENOEST_1304 or syw:SYNW0931

11. 4,5-Dihydro-4-Hydroxy-5-S-Glutathionyl-Benzo[A]Pyrene Glutathione-Lyase (Epoxide-Forming), EC 2.5.1.18
   Benzo[a]pyrene-4,5-oxide + GSH ⇌ 4,5-Dihydro-4-hydroxy-5-S-glutathionyl-benzo[a]pyrene  (cytosol)
   Genes: app:CAP2UW1_3233 or ccup:BKK81_23820 or doe:DENOEST_1304 or syw:SYNW0931

12. 2-Bromoacetaldehyde:Glutathione S-(Formylmethyl)Transferase, EC 2.5.1.18
   2-Bromoacetaldehyde + GSH ⇌ HBr + S-(Formylmethyl)glutathione + H+  (cytosol)
   Genes: app:CAP2UW1_3233 or ccup:BKK81_23820 or doe:DENOEST_1304 or syw:SYNW0931

13. 1,2-Dibromoethane:Glutathione Ethylenetransferase, EC 2.5.1.18
   1,2-Dibromoethane + GSH ⇌ Glutathione episulfonium ion + H+ + 2 HBr  (cytosol)
   Genes: app:CAP2UW1_3233 or ccup:BKK81_23820 or doe:DENOEST_1304 or syw:SYNW0931

14. (1R)-Glutathionyl-(2R)-Hydroxy-1,2-Dihydronaphthalene Glutathione-Lyase (Epoxide-Forming), EC 2.5.1.18
   GSH + (1S,2R)-Naphthalene epoxide ⇌ (1R)-Glutathionyl-(2R)-hydroxy-1,2-dihydronaphthalene  (cytosol)
   Genes: app:CAP2UW1_3233 or ccup:BKK81_23820 or doe:DENOEST_1304 or syw:SYNW0931

15. 3,4-Dihydro-3-Hydroxy-4-S-Glutathionyl Bromobenzene Glutathione-Lyase (Epoxide-Forming), EC 2.5.1.18
   Bromobenzene-3,4-oxide + GSH ⇌ 3,4-Dihydro-3-hydroxy-4-S-glutathionyl bromobenzene  (cytosol)
   Genes: app:CAP2UW1_3233 or ccup:BKK81_23820 or doe:DENOEST_1304 or syw:SYNW0931

16. 1-Nitro-5-Glutathionyl-6-Hydroxy-5,6-Dihydronaphthalene Glutathione-Lyase (Epoxide-Forming), EC 2.5.1.18
   GSH + 1-Nitronaphthalene-5,6-oxide ⇌ 1-Nitro-5-glutathionyl-6-hydroxy-5,6-dihydronaphthalene  (cytosol)
   Genes: app:CAP2UW1_3233 or ccup:BKK81_23820 or doe:DENOEST_1304 or syw:SYNW0931

17. (1R)-Hydroxy-(2R)-Glutathionyl-1,2-Dihydronaphthalene Glutathione-Lyase (Epoxide-Forming), EC 2.5.1.18
   (1R,2S)-Naphthalene epoxide + GSH ⇌ (1R)-Hydroxy-(2R)-glutathionyl-1,2-dihydronaphthalene  (cytosol)
   Genes: app:CAP2UW1_3233 or ccup:BKK81_23820 or doe:DENOEST_1304 or syw:SYNW0931

18. 1-Nitro-7-Glutathionyl-8-Hydroxy-7,8-Dihydronaphthalene Glutathione-Lyase (Epoxide-Forming), EC 2.5.1.18
   GSH + 1-Nitronaphthalene-7,8-oxide ⇌ 1-Nitro-7-glutathionyl-8-hydroxy-7,8-dihydronaphthalene  (cytosol)
   Genes: app:CAP2UW1_3233 or ccup:BKK81_23820 or doe:DENOEST_1304 or syw:SYNW0931

19. bromobenzene-3,4-oxide hydrolase, EC 3.3.2.9
   H2O + Bromobenzene-3,4-oxide ⇌ Bromobenzene-3,4-dihydrodiol  (cytosol)
   Genes: fal:FRAAL3740

20. (1R,2S)-naphthalene 1,2-oxide hydrolase, EC 3.3.2.9
   H2O + (1R,2S)-Naphthalene epoxide ⇌ trans-1,2-Dihydronaphthalene-1,2-diol  (cytosol)
   Genes: fal:FRAAL3740

21. epoxide hydrolase, EC 3.3.2.9
   H2O + 2,3-Epoxyaflatoxin B1 ⇌ Aflatoxin B1 diol  (cytosol)
   Genes: fal:FRAAL3740

22. microsomal epoxide hydrolase, EC 3.3.2.9
   1a,11b-Dihydro-4,9-dimethylbenz[a]anthra[3,4-b]oxirene + H2O ⇌ trans-3,4-Dihydro-3,4-dihydroxy-7,12-dimethylbenz[a]anthracene  (cytosol)
   Genes: fal:FRAAL3740

23. (1S,2R)-naphthalene 1,2-oxide hydrolase, EC 3.3.2.9
   H2O + (1S,2R)-Naphthalene epoxide ⇌ 1,2-Dihydronaphthalene-1,2-diol  (cytosol)
   Genes: fal:FRAAL3740

24. benzo[a]pyrene-7,8-oxide hydrolase, EC 3.3.2.9
   Benzo[a]pyrene-7,8-oxide + H2O ⇌ Benzo[a]pyrene-cis-7,8-dihydrodiol  (cytosol)
   Genes: fal:FRAAL3740

25. 7,8-dihydro-7-hydroxy-8-S-glutathionyl-benzo[a]pyrene hydrolase, EC 2.5.1.18
   Benzo[a]pyrene-cis-7,8-dihydrodiol + GSH ⇌ 7,8-Dihydro-7-hydroxy-8-S-glutathionyl-benzo[a]pyrene + H2O  (cytosol)
   Genes: app:CAP2UW1_3233 or ccup:BKK81_23820 or doe:DENOEST_1304 or syw:SYNW0931

26. 1-nitronaphthalene-5,6-oxide hydrolase, EC 3.3.2.9
   H2O + 1-Nitronaphthalene-5,6-oxide ⇌ 1,2-Dihydro-5-nitro-1,2-naphthalenediol  (cytosol)
   Genes: fal:FRAAL3740

27. microsomal epoxide hydrolase, EC 3.3.2.9
   7,12-Dimethylbenz[a]anthracene 5,6-oxide + H2O ⇌ trans-5,6-Dihydro-5,6-dihydroxy-7,12-dimethylbenz[a]anthracene  (cytosol)
   Genes: fal:FRAAL3740

28. bromobenzene-2,3-oxide hydrolase, EC 3.3.2.9
   H2O + Bromobenzene-2,3-oxide ⇌ Bromobenzene-2,3-dihydrodiol  (cytosol)
   Genes: fal:FRAAL3740

29. Trichloroethanol:NAD+ oxidoreductase, EC 1.1.1.1
   Chloral hydrate + NADH + H+ ⇌ Trichloroethanol + H2O + NAD  (cytosol)
   Genes: rpb:RPB_1148 or hya:HY04AAS1_1631 or ene:ENT_01630 or lic:LIC_11586 or mjd:JDM601_0149 or lbj:LBJ_2359 or mmi:MMAR_2782 or tvo:TVG1348694 or mkn:MKAN_11295 or bts:Btus_1061 or mit:OCO_26870 or mfj:MFLOJ_58300

Subsystem: Metabolism of xenobiotics by cytochrome P450